Organism: Pseudomonas fluorescens SBW25
Source: PFLU216595Cyc 22.5 (computationally predicted pathway/genome database)

Steps:
1. arsenate + a reduced glutaredoxin + H+ => arsenite + an oxidized glutaredoxin + H2O (EC 1.20.4.1)
   enzyme: low molecular weight phosphatase family protein, encoded by PFLU_RS14430
   enzyme: arsenate reductase (glutaredoxin), encoded by arsC (PFLU_RS18435)
   enzyme: arsenate reductase, encoded by PFLU_RS06250
2. arsenite [in] + H2O [in] + ATP [in] => arsenite [out] + phosphate [in] + ADP [in] + H+ [in] (EC 3.6.3.16)
   enzyme: arsenite-translocating ATPase, encoded by PFLU_RS14435; evidence: computational, PMID 15189570

Genes (4): PFLU_RS14430, arsC, PFLU_RS06250, PFLU_RS14435

This is the pathway arsenate detoxification II (glutaredoxin)

Identifier: PWY-4621
Pathway class: Arsenate Detoxification
Evidence: computational
